crotonyl-CoA/ethylmalonyl-CoA/hydroxybutyryl-CoA cycle (engineered) in Hapterophycus canaliculatus
Subsystem of phaeogem Hapterophycus canaliculatus MALE, a genome-scale metabolic model of Hapterophycus canaliculatus. It holds 3 reactions and 4 genes.

1. L-Malate glyoxylate-lyase (CoA-acetylating)
   acetyl-CoA + H2O + glyoxylate -> H+ + (S)-malate + CoA  (cytosol)
   Genes: (H_canaliculatus_M_contigs42501_1_1 and H_canaliculatus_M_contigs40600_1_1) or (H_canaliculatus_M_contigs4082_2_3 and H_canaliculatus_M_contigs42501_1_1 and H_canaliculatus_M_contigs40600_1_1) or (H_canaliculatus_M_contigs40600_1_1) or (H_canaliculatus_M_contigs4082_2_3) or (H_canaliculatus_M_contigs42501_1_1)

2. (R)-2-Methyl-3-oxopropanoyl-CoA CoA-carbonylmutase
   (R)-methylmalonyl-CoA <-> succinyl-CoA  (cytosol)
   Genes: H_canaliculatus_M_contigs124_1_1

3. (2R)-ethylmalonyl-CoA CoA-carbonylmutase
   (2R)-ethylmalonyl-CoA -> (2S)-methylsuccinyl-CoA  (cytosol)
   Genes: H_canaliculatus_M_contigs124_1_1